Organism: Capsicum annuum
Source: MapMan bin assignment (PLAZA 5.0)

Genes assigned to this bin (1):
- CAN.G627.7

MapMan bin: Nutrient uptake > metal homeostasis > copper > regulation > copper homeostasis regulator (SPL7)
Identifier: 25.4.3.1.1
Parent bin: Nutrient uptake > metal homeostasis > copper > regulation
